Organism: Acidovorax soli. Proteins placed by automatic annotation (unreviewed entries).

Sub-pathway: glycine from L-serine
Step 1 of 1: glycine hydroxymethyltransferase (EC 2.1.2.1). Genes: glyA (SAMN05421875_12911, A0A1H4DYV1), glyA (HNP48_005037, A0A7X0PIR9)
  (6R)-5,10-methylene-5,6,7,8-tetrahydrofolate + glycine + H2O = (6S)-5,6,7,8-tetrahydrofolate + L-serine [RHEA:15481]

Pathway: glycine biosynthesis (amino-acid biosynthesis) in Acidovorax soli.
